Organism: Zea mays M162W
Source: MaizeGDB_E2P2_M162W E2P2 pathway table (computationally predicted pathway/genome database)

Steps:
1. UDP-α-D-glucose + kaempferol => kaempferol-3-glucoside + UDP + H+ (EC 2.4.1.91)
   enzyme: flavonol 3-O-glucosyltransferase, encoded by Zm00033ab060860, Zm00033ab060880, Zm00033ab071670, Zm00033ab074530, Zm00033ab080570, Zm00033ab103460, Zm00033ab104090, Zm00033ab104110, Zm00033ab114270, Zm00033ab114280, Zm00033ab211380, Zm00033ab226970, Zm00033ab258940, Zm00033ab260060, Zm00033ab260070, Zm00033ab260080, Zm00033ab322100, Zm00033ab408090, Zm00033ab408100, Zm00033ab408110, Zm00033ab408140, Zm00033ab457680
2. UDP-α-D-glucose + kaempferol-3-glucoside => H+ + kaempferol 3-O-β-D-glucosyl-(1->2)-glucoside + UDP (EC 2.4.1.239)
   no enzyme is linked to this step in the database
3. UDP-α-D-glucose + kaempferol 3-O-β-D-glucosyl-(1->2)-glucoside => kaempferol 3-O-β-D-glucosyl-(1->2)-glucosyl-(1->2)-β-D-glucoside + UDP (EC 2.4.1.240)
   no enzyme is linked to this step in the database
4. (E)-4-coumaroyl-CoA + kaempferol 3-O-β-D-glucosyl-(1->2)-glucosyl-(1->2)-β-D-glucoside => kaempferol 3-O-[6-(4-coumaroyl)-β-D-glucosyl-(1->2)-glucosyl-(1->2)-β-D-glucoside + coenzyme A (EC 2.3.1.173)
   no enzyme is linked to this step in the database

Genes (22): Zm00033ab060860, Zm00033ab060880, Zm00033ab071670, Zm00033ab074530, Zm00033ab080570, Zm00033ab103460, Zm00033ab104090, Zm00033ab104110, Zm00033ab114270, Zm00033ab114280, Zm00033ab211380, Zm00033ab226970, Zm00033ab258940, Zm00033ab260060, Zm00033ab260070, Zm00033ab260080, Zm00033ab322100, Zm00033ab408090, Zm00033ab408100, Zm00033ab408110, Zm00033ab408140, Zm00033ab457680

Pathway name: kaempferol triglucoside biosynthesis

Identifier: PWY-5348
Pathway class: Flavonol Biosynthesis; Glycosylation
Linked pathways: kaempferol -> flavonol biosynthesis
Expected taxonomic range: Fabaceae
Expected taxonomic range: Fabaceae
References: PMID 16665658, 16663526, 160697, 6462109, 145116

Summary (from the reference record of this pathway):
General background: The major flavonoids found in pea (Pisum sativum) are glucosylated and acylated flavonols. Kaempferol and quercetin appear mainly as 3-triglucoside and their p-coumaric acid ester and have been identified in different tissues indicating that each organ in pea seedlings develops his own specific flavonoid pattern. It appears that light influences the formation of the various flavonols, kaempferol dominating in the absence of light and both kaempferol and quercetin derivates formed under light conditions. Although the physiological function of those flavonol glycosides in pea is not exhaustively investigated it could be demonstrated that the compounds are somehow associated with chlorophyll content, specific leaf mass, photosynthetic rate and stomatal frequency [PMID 16665658] [PMID 16663526]. About the pathway: Time course experiments indicated that the formation of the flavonol 3-triglucosides involves three different glucosyltransferases sequentially adding glucose to the flavonol aglycones [PMID 160697]. It has been demonstrated that each glucosylation step is carried out by a similar yet different flavonol glucosyltransferase distinguished by substrate specificity and physico-chemical and kinetic properties [PMID 6462109]. Only flavonol 3-glucoside accumulates in vivo whereas the intermediates, i.e. flavonol mono- and diglucosides have been verified in in vitro experiments [PMID 160697]. It has been suggested that the different Km values of the involved glucosyltransferases are responsible for this phenomena since the rate-limiting step is located at the beginning of the pathway. The subsequent enzymes efficiently convert the intermediates to the flavonol 3-triglucoside not allowing to pile up the intermediate mono- and diglucosides [PMID 6462109]. The final enzyme activity catalyzing the acylation of flavonol 3-triglucoside has been observed in crude enzyme extracts of pea seedlings [PMID 145116]. The final product (this pathway), i.e. kaempferol 3-O-[6-(4-coumaroyl)-β-D-glucosyl-(1->2)-glucosyl-(1->2)-β-D-glucoside constitutes one of the most abundant flavonoids characterized in Pisum sativum.
